Organism: Eucalyptus grandis
Source: MapMan bin assignment (PLAZA 5.0)

Components (22):
- LOC104440888 (cellulose synthase A catalytic subunit 8 [UDP-forming])
- LOC104427784 (probable cellulose synthase A catalytic subunit 3 [UDP-forming])
- LOC104445133 (probable cellulose synthase A catalytic subunit 8 [UDP-forming])
- LOC104421950 (cellulose synthase A catalytic subunit 3 [UDP-forming])
- LOC104450842 (cellulose synthase A catalytic subunit 6 [UDP-forming])
- LOC104436022 (cellulose synthase A catalytic subunit 7 [UDP-forming])
- LOC104452430 (endoglucanase 25)
- LOC104450844 (cellulose synthase A catalytic subunit 6 [UDP-forming])
- LOC104452289 (endoglucanase 12)
- LOC104418175 (cellulose synthase A catalytic subunit 2 [UDP-forming])
- LOC104437051 (cellulose synthase A catalytic subunit 1 [UDP-forming])
- LOC104457351 (probable cellulose synthase A catalytic subunit 9 [UDP-forming])
- Eucgr.L02402
- LOC104437683 (cellulose synthase A catalytic subunit 1 [UDP-forming])
- LOC104434088 (probable cellulose synthase A catalytic subunit 6 [UDP-forming])
- LOC104454655 (cellulose synthase A catalytic subunit 3 [UDP-forming]-like)
- LOC104436967 (cellulose synthase A catalytic subunit 4 [UDP-forming])
- Eucgr.H00646
- Eucgr.J01639
- Eucgr.H00939
- LOC104450372 (probable cellulose synthase A catalytic subunit 5 [UDP-forming])
- LOC104428093 (probable cellulose synthase A catalytic subunit 3 [UDP-forming])

Assembly (1):
LOC104445003

Trafficking (3):
LOC104420940, LOC104450691, LOC104450692

Microtubule-dependent insertion (10):
LOC104419263 LOC104422608 Eucgr.H02051 LOC104441633 LOC104450518 LOC104418639 LOC104416646 LOC104447885 LOC104449307 LOC104418234

MapMan bin: Cell wall organisation > cellulose > cellulose synthase complex (CSC)
Identifier: 21.1.1
Parent bin: Cell wall organisation > cellulose
Child terms with annotated genes: Cell wall organisation > cellulose > cellulose synthase complex (CSC) > CSC components (22); Cell wall organisation > cellulose > cellulose synthase complex (CSC) > CSC assembly (1); Cell wall organisation > cellulose > cellulose synthase complex (CSC) > CSC trafficking (3); Cell wall organisation > cellulose > cellulose synthase complex (CSC) > microtubule-dependent CSC insertion (10)
